5-phospho-alpha-D-ribose 1-diphosphate biosynthesis in Falsihalocynthiibacter arcticus

Class: Metabolic intermediate biosynthesis. Proteins placed by automatic annotation (unreviewed entries).

Sub-pathway: 5-phospho-alpha-D-ribose 1-diphosphate from D-ribose 5-phosphate (route I)
Step 1 of 1: ribose-phosphate diphosphokinase (EC 2.7.6.1). Genes: prs (RC74_01185, A0A126UWG8)
  D-ribose 5-phosphate + ATP = 5-phospho-alpha-D-ribose 1-diphosphate + AMP + H(+) [RHEA:15609]

Not placed at a step:
Member: phosphopentomutase (EC 5.4.2.7). Genes: deoB (RC74_02160, A0A126UVX8)
  2-deoxy-alpha-D-ribose 1-phosphate = 2-deoxy-D-ribose 5-phosphate [RHEA:27658]
  alpha-D-ribose 1-phosphate = D-ribose 5-phosphate [RHEA:18793]
